Ribosome 50S subunit in Wielerella bovis 08LB461

Genome GCF_022354425.1 (Betaproteobacteria); 29 of 33 orthologous groups present.

- RplA, Ribosomal protein L1 (COG0081): MIS33_RS00475 (WP_249446985.1, 232 aa)
- RplB, Ribosomal protein L2 (COG0090): MIS33_RS00360 (WP_249442723.1, 277 aa)
- RplC, Ribosomal protein L3 (COG0087): MIS33_RS00375 (WP_249446973.1, 215 aa)
- RplD, Ribosomal protein L4 (COG0088): MIS33_RS00370 (WP_249446972.1, 206 aa)
- RplE, Ribosomal protein L5 (COG0094): MIS33_RS00280 (WP_249442712.1, 179 aa)
- RplF, Ribosomal protein L6P/L9E (COG0097): MIS33_RS00265 (WP_249446964.1, 177 aa)
- RplI, Ribosomal protein L9 (COG0359): MIS33_RS07305 (WP_249447587.1, 150 aa)
- RplJ, Ribosomal protein L10 (COG0244): MIS33_RS00470 (WP_249442740.1, 165 aa)
- RplK, Ribosomal protein L11 (COG0080): MIS33_RS00480 (WP_249442742.1, 144 aa)
- RplL, Ribosomal protein L7/L12 (COG0222): MIS33_RS00465 (WP_249442739.1, 124 aa)
- RplM, Ribosomal protein L13 (COG0102): MIS33_RS11340 (WP_249442607.1, 142 aa)
- RplO, Ribosomal protein L15 (COG0200): MIS33_RS00245 (WP_249446960.1, 145 aa)
- RplP, Ribosomal protein L16/L10AE (COG0197): MIS33_RS00340 (WP_249442720.1, 138 aa)
- RplQ, Ribosomal protein L17 (COG0203): MIS33_RS00205 (WP_249446958.1, 122 aa)
- RplR, Ribosomal protein L18 (COG0256): MIS33_RS00260 (WP_249446963.1, 117 aa)
- RplS, Ribosomal protein L19 (COG0335): MIS33_RS01910 (WP_249442973.1, 123 aa)
- RplT, Ribosomal protein L20 (COG0292): MIS33_RS03100 (WP_249447293.1, 118 aa)
- RplU, Ribosomal protein L21 (COG0261): MIS33_RS00825 (WP_249442801.1, 101 aa)
- RplV, Ribosomal protein L22 (COG0091): MIS33_RS00350 (WP_249442722.1, 109 aa)
- RplX, Ribosomal protein L24 (COG0198): MIS33_RS00285 (WP_249446967.1, 112 aa)
- RplY, Ribosomal protein L25 (general stress protein Ctc) (COG1825): MIS33_RS02295 (WP_249443062.1, 188 aa)
- RpmA, Ribosomal protein L27 (COG0211): MIS33_RS00830 (WP_249442802.1, 90 aa)
- RpmB, Ribosomal protein L28 (COG0227): MIS33_RS01340 (WP_249442878.1, 78 aa)
- RpmC, Ribosomal protein L29 (COG0255): MIS33_RS00335 (WP_249446970.1, 63 aa)
- RpmD, Ribosomal protein L30/L7E (COG1841): MIS33_RS00250 (WP_249446961.1, 61 aa)
- RpmE, Ribosomal protein L31 (COG0254): MIS33_RS00045 (WP_249442679.1, 73 aa), MIS33_RS10430 (WP_249442451.1, 91 aa)
- RpmF, Ribosomal protein L32 (COG0333): MIS33_RS01925 (WP_003783071.1, 59 aa)
- RpmI, Ribosomal protein L35 (COG0291): MIS33_RS03095 (WP_003787833.1, 65 aa)
- RpmJ, Ribosomal protein L36 (COG0257): MIS33_RS00230 (WP_002642304.1, 37 aa), MIS33_RS10435 (WP_249442452.1, 41 aa)
Not found in this genome: RplN (COG0093), RplW (COG0089), RpmG (COG0267), RpmH (COG0230)
